A KEGG organism pathway
Organism: Pectobacterium versatile (Prokaryotes > Bacteria > Enterobacteria > Pectobacterium)
Genes are placed on KEGG's reference pathway by orthology. The organism may not use every step.

Reaction sequence 1
Step 1: 5-Phospho-alpha-D-ribose 1-diphosphate + L-Glutamine => 5-Phosphoribosylamine. 5-Phosphoribosylamine + Diphosphate + L-Glutamate <=> L-Glutamine + 5-Phospho-alpha-D-ribose 1-diphosphate + H2O (R01072, EC 2.4.2.14). Catalysed by amidophosphoribosyltransferase: purF (OA04_30430).
Step 2: 5-Phosphoribosylamine => 5'-Phosphoribosylglycinamide. ATP + 5-Phosphoribosylamine + Glycine <=> ADP + Orthophosphate + 5'-Phosphoribosylglycinamide (R04144, EC 6.3.4.13). Catalysed by phosphoribosylamine---glycine ligase: purD (OA04_02700).
Step 3: 5'-Phosphoribosylglycinamide => 5'-Phosphoribosyl-N-formylglycinamide. 10-Formyltetrahydrofolate + 5'-Phosphoribosylglycinamide <=> Tetrahydrofolate + 5'-Phosphoribosyl-N-formylglycinamide (R04325, EC 2.1.2.2). Catalysed by phosphoribosylglycinamide formyltransferase 1: purN (OA04_13100). Alternatively: Formate + ATP + 5'-Phosphoribosylglycinamide <=> ADP + Orthophosphate + 5'-Phosphoribosyl-N-formylglycinamide (R06974, EC 6.3.1.21). Catalysed by phosphoribosylglycinamide formyltransferase 2: purT (OA04_24270).
Step 4: 5'-Phosphoribosyl-N-formylglycinamide => 2-(Formamido)-N1-(5'-phosphoribosyl)acetamidine. ATP + 5'-Phosphoribosyl-N-formylglycinamide + L-Glutamine + H2O <=> ADP + Orthophosphate + 2-(Formamido)-N1-(5'-phosphoribosyl)acetamidine + L-Glutamate (R04463, EC 6.3.5.3). Catalysed by phosphoribosylformylglycinamidine synthase: purL (OA04_33400).
Step 5: 2-(Formamido)-N1-(5'-phosphoribosyl)acetamidine => Aminoimidazole ribotide. ATP + 2-(Formamido)-N1-(5'-phosphoribosyl)acetamidine <=> ADP + Orthophosphate + Aminoimidazole ribotide (R04208, EC 6.3.3.1). Catalysed by phosphoribosylformylglycinamidine cyclo-ligase: purM (OA04_13110).
Step 6: Aminoimidazole ribotide => 5-Carboxyamino-1-(5-phospho-D-ribosyl)imidazole. ATP + Aminoimidazole ribotide + HCO3- <=> ADP + Orthophosphate + 5-Carboxyamino-1-(5-phospho-D-ribosyl)imidazole (R07404, EC 6.3.4.18). Catalysed by 5-(carboxyamino)imidazole ribonucleotide synthase: purK (OA04_31510).
Step 7: 5-Carboxyamino-1-(5-phospho-D-ribosyl)imidazole <=> 1-(5-Phospho-D-ribosyl)-5-amino-4-imidazolecarboxylate (R07405, EC 5.4.99.18). Catalysed by 5-(carboxyamino)imidazole ribonucleotide mutase: purE (OA04_31500).
Step 8: 1-(5-Phospho-D-ribosyl)-5-amino-4-imidazolecarboxylate <=> 1-(5'-Phosphoribosyl)-5-amino-4-(N-succinocarboxamide)-imidazole. ATP + 1-(5-Phospho-D-ribosyl)-5-amino-4-imidazolecarboxylate + L-Aspartate <=> ADP + Orthophosphate + 1-(5'-Phosphoribosyl)-5-amino-4-(N-succinocarboxamide)-imidazole (R04591, EC 6.3.2.6). Catalysed by phosphoribosylaminoimidazole-succinocarboxamide synthase: purC (OA04_13230).
Step 9: 1-(5'-Phosphoribosyl)-5-amino-4-(N-succinocarboxamide)-imidazole <=> 1-(5'-Phosphoribosyl)-5-amino-4-imidazolecarboxamide. 1-(5'-Phosphoribosyl)-5-amino-4-(N-succinocarboxamide)-imidazole <=> Fumarate + 1-(5'-Phosphoribosyl)-5-amino-4-imidazolecarboxamide (R04559, EC 4.3.2.2). Catalysed by adenylosuccinate lyase: purB (OA04_23950), OA04_42620.
Step 10: 1-(5'-Phosphoribosyl)-5-amino-4-imidazolecarboxamide => 1-(5'-Phosphoribosyl)-5-formamido-4-imidazolecarboxamide. 10-Formyltetrahydrofolate + 1-(5'-Phosphoribosyl)-5-amino-4-imidazolecarboxamide <=> Tetrahydrofolate + 1-(5'-Phosphoribosyl)-5-formamido-4-imidazolecarboxamide (R04560, EC 2.1.2.3). Catalysed by phosphoribosylaminoimidazolecarboxamide formyltransferase / IMP cyclohydrolase: purH (OA04_02710).
Step 11: 1-(5'-Phosphoribosyl)-5-formamido-4-imidazolecarboxamide <=> IMP. IMP + H2O <=> 1-(5'-Phosphoribosyl)-5-formamido-4-imidazolecarboxamide (R01127, EC 3.5.4.10). Catalysed by phosphoribosylaminoimidazolecarboxamide formyltransferase / IMP cyclohydrolase: purH.

Reaction sequence 2
Step 1: IMP => Xanthosine 5'-phosphate. IMP + NAD+ + H2O <=> Xanthosine 5'-phosphate + NADH + H+ (R01130, EC 1.1.1.205). Catalysed by IMP dehydrogenase: guaB (OA04_32890).
Step 2: Xanthosine 5'-phosphate => GMP. ATP + Xanthosine 5'-phosphate + Ammonia <=> AMP + Diphosphate + GMP (R01230, EC 6.3.5.2). Catalysed by GMP synthase (glutamine-hydrolysing): OA04_29960, guaA (OA04_32880). Alternatively: ATP + Xanthosine 5'-phosphate + L-Glutamine + H2O <=> AMP + Diphosphate + GMP + L-Glutamate (R01231, EC 6.3.5.2). Catalysed by GMP synthase (glutamine-hydrolysing): OA04_29960, guaA.
Step 3: GMP <=> GDP. ATP + GMP <=> ADP + GDP (R00332, EC 2.7.4.8). Catalysed by guanylate kinase: gmk (OA04_00460).
Step 4: GDP <=> GTP. ATP + GDP <=> ADP + GTP (R00330, EC 2.7.4.6). Catalysed by nucleoside-diphosphate kinase: ndk (OA04_33040).

Reaction sequence 3
Step 1: IMP => N6-(1,2-Dicarboxyethyl)-AMP. GTP + IMP + L-Aspartate <=> GDP + Orthophosphate + N6-(1,2-Dicarboxyethyl)-AMP (R01135, EC 6.3.4.4). Catalysed by adenylosuccinate synthase: purA (OA04_39750).
Step 2: N6-(1,2-Dicarboxyethyl)-AMP => AMP. N6-(1,2-Dicarboxyethyl)-AMP <=> Fumarate + AMP (R01083, EC 4.3.2.2). Catalysed by adenylosuccinate lyase: purB, OA04_42620.
Step 3: AMP <=> ADP. ATP + AMP <=> 2 ADP (R00127, EC 2.7.4.3). Catalysed by adenylate kinase: adk (OA04_12350).
Step 4: ADP <=> ATP. ATP + NDP <=> ADP + Nucleoside triphosphate (R00331, EC 2.7.4.6). Catalysed by nucleoside-diphosphate kinase: ndk.

Reaction sequence 4
Step 1: ADP => dADP. dADP + Thioredoxin disulfide + H2O <=> Thioredoxin + ADP (R02017, EC 1.17.4.1). Catalysed by ribonucleoside-diphosphate reductase alpha chain: nrdA (OA04_12590), nrdE (OA04_34260); ribonucleoside-diphosphate reductase beta chain: nrdB (OA04_12580), nrdF (OA04_34270).
Step 2: dADP <=> dATP. ATP + dADP <=> ADP + dATP (R01137, EC 2.7.4.6). Catalysed by nucleoside-diphosphate kinase: ndk.
Step 3: New starting compound: GDP => dGDP. dGDP + Thioredoxin disulfide + H2O <=> GDP + Thioredoxin (R02019, EC 1.17.4.1). Catalysed by ribonucleoside-diphosphate reductase alpha chain: nrdA, nrdE; ribonucleoside-diphosphate reductase beta chain: nrdB, nrdF.
Step 4: dGDP <=> dGTP. ATP + dGDP <=> ADP + dGTP (R01857, EC 2.7.4.6). Catalysed by nucleoside-diphosphate kinase: ndk.
Step 5: New starting compound: CDP => dCDP. dCDP + Thioredoxin disulfide + H2O <=> Thioredoxin + CDP (R02024, EC 1.17.4.1). Catalysed by ribonucleoside-diphosphate reductase alpha chain: nrdA, nrdE; ribonucleoside-diphosphate reductase beta chain: nrdB, nrdF.
Step 6: dCDP => dCTP. ATP + dCDP <=> ADP + dCTP (R02326, EC 2.7.4.6). Catalysed by nucleoside-diphosphate kinase: ndk.
Step 7: New starting compound: UDP => dUDP. dUDP + Thioredoxin disulfide + H2O <=> Thioredoxin + UDP (R02018, EC 1.17.4.1). Catalysed by ribonucleoside-diphosphate reductase alpha chain: nrdA, nrdE; ribonucleoside-diphosphate reductase beta chain: nrdB, nrdF.
Step 8: dUDP => dUTP. ATP + dUDP <=> ADP + dUTP (R02331, EC 2.7.4.6). Catalysed by nucleoside-diphosphate kinase: ndk.

Reaction sequence 5 (genes listed for only part of it)
Step 1: AMP => IMP. Reaction R00181. No gene is listed for this step.
Step 2: IMP => Inosine. IMP + H2O <=> Inosine + Orthophosphate (R01126, EC 3.1.3.5). Catalysed by 5'-nucleotidase / UDP-sugar diphosphatase: ushA (OA04_12390).
Step 3: From the substrate of step 1: AMP => Adenosine. AMP + H2O <=> Adenosine + Orthophosphate (R00183, EC 3.1.3.5). Catalysed by 5'-nucleotidase / UDP-sugar diphosphatase: ushA.
Step 4: Adenosine => Inosine. Adenosine + H2O <=> Inosine + Ammonia (R01560, EC 3.5.4.4). Catalysed by adenosine deaminase: add (OA04_22230); purine-nucleoside/S-methyl-5'-thioadenosine phosphorylase / adenosine deaminase: OA04_34430.
Step 5: Inosine <=> Hypoxanthine. Inosine + Orthophosphate <=> Hypoxanthine + alpha-D-Ribose 1-phosphate (R01863, EC 2.4.2.1). Catalysed by purine-nucleoside phosphorylase: deoD (OA04_06990); purine-nucleoside/S-methyl-5'-thioadenosine phosphorylase / adenosine deaminase: OA04_34430; purine/pyrimidine-nucleoside phosphorylase: OA04_11450.
Step 6: Hypoxanthine => Xanthine. Reaction R01768 or R01769. No gene is listed for this step.
Step 7: Xanthine => Urate. Reaction R02103 or R02107. No gene is listed for this step.

Reaction sequence 6 (genes listed for only part of it)
Step 1: GMP => Guanosine. GMP + H2O <=> Guanosine + Orthophosphate (R01227, EC 3.1.3.5). Catalysed by 5'-nucleotidase / UDP-sugar diphosphatase: ushA.
Step 2: Guanosine <=> Guanine. Guanosine + Orthophosphate <=> Guanine + alpha-D-Ribose 1-phosphate (R02147, EC 2.4.2.1). Catalysed by purine-nucleoside phosphorylase: deoD; purine-nucleoside/S-methyl-5'-thioadenosine phosphorylase / adenosine deaminase: OA04_34430; purine/pyrimidine-nucleoside phosphorylase: OA04_11450.
Step 3: Guanine => Xanthine. Reaction R01676. No gene is listed for this step.
Step 4: Xanthine => Urate. Reaction R02103 or R02107. No gene is listed for this step.

Further reactions
  (S)-Allantoin <=> Allantoate. (S)-Allantoin + H2O <=> Allantoate (R02425, EC 3.5.2.5). Catalysed by allantoinase: hpxB (OA04_07720).
  D-Ribose 5-phosphate => 5-Phospho-alpha-D-ribose 1-diphosphate. ATP + D-Ribose 5-phosphate <=> AMP + 5-Phospho-alpha-D-ribose 1-diphosphate (R01049, EC 2.7.6.1). Catalysed by ribose-phosphate pyrophosphokinase: prs (OA04_21540).
  1-(5'-Phosphoribosyl)-5-amino-4-imidazolecarboxamide <=> 5-Amino-4-imidazolecarboxyamide. 1-(5'-Phosphoribosyl)-5-amino-4-imidazolecarboxamide + Diphosphate <=> 5-Amino-4-imidazolecarboxyamide + 5-Phospho-alpha-D-ribose 1-diphosphate (R04378, EC 2.4.2.7). Catalysed by adenine phosphoribosyltransferase: apt (OA04_12240).
  AMP => Adenine. AMP + H2O <=> Adenine + D-Ribose 5-phosphate (R00182, EC 3.2.2.4). Catalysed by AMP nucleosidase: amn (OA04_28560); pyrimidine/purine-5'-nucleotide nucleosidase: OA04_10750.
  Hypoxanthine => IMP. IMP + Diphosphate <=> Hypoxanthine + 5-Phospho-alpha-D-ribose 1-diphosphate (R01132, EC 2.4.2.8). Catalysed by hypoxanthine phosphoribosyltransferase: hpt (OA04_34170).
  Adenine <=> Deoxyadenosine. Deoxyadenosine + Orthophosphate <=> Adenine + 2-Deoxy-D-ribose 1-phosphate (R02557, EC 2.4.2.1). Catalysed by purine-nucleoside phosphorylase: deoD.
  dAMP <=> dADP. ATP + dAMP <=> ADP + dADP (R01547, EC 2.7.4.3). Catalysed by adenylate kinase: adk.
  dAMP <=> Deoxyadenosine. dAMP + H2O <=> Deoxyadenosine + Orthophosphate (R02088, EC 3.1.3.5, 3.1.3.89). Catalysed by 5'-deoxynucleotidase: yfbR (OA04_30250); 5'-nucleotidase / UDP-sugar diphosphatase: ushA.
  Deoxyadenosine => Deoxyinosine. Deoxyadenosine + H2O <=> Deoxyinosine + Ammonia (R02556, EC 3.5.4.4). Catalysed by adenosine deaminase: add.
  Deoxyinosine <=> Hypoxanthine. Deoxyinosine + Orthophosphate <=> Hypoxanthine + 2-Deoxy-D-ribose 1-phosphate (R02748, EC 2.4.2.1). Catalysed by purine-nucleoside phosphorylase: deoD.
  AMP <=> Adenine. AMP + Diphosphate <=> Adenine + 5-Phospho-alpha-D-ribose 1-diphosphate (R00190, EC 2.4.2.7). Catalysed by adenine phosphoribosyltransferase: apt.
  Adenosine <=> Adenine. Adenosine + Orthophosphate <=> Adenine + alpha-D-Ribose 1-phosphate (R01561, EC 2.4.2.1). Catalysed by purine-nucleoside phosphorylase: deoD; purine-nucleoside/S-methyl-5'-thioadenosine phosphorylase / adenosine deaminase: OA04_34430; purine/pyrimidine-nucleoside phosphorylase: OA04_11450.
  Xanthine => Xanthosine 5'-phosphate. Xanthosine 5'-phosphate + Diphosphate <=> Xanthine + 5-Phospho-alpha-D-ribose 1-diphosphate (R02142, EC 2.4.2.22, 2.4.2.8). Catalysed by hypoxanthine phosphoribosyltransferase: hpt; xanthine phosphoribosyltransferase: gpt (OA04_35530).
  Xanthosine 5'-phosphate => Xanthosine. Xanthosine 5'-phosphate + H2O <=> Xanthosine + Orthophosphate (R02719, EC 3.1.3.5). Catalysed by 5'-nucleotidase / UDP-sugar diphosphatase: ushA.
  Xanthosine <=> Xanthine. Xanthosine + Orthophosphate <=> Xanthine + alpha-D-Ribose 1-phosphate (R02297, EC 2.4.2.1). Catalysed by purine-nucleoside phosphorylase: deoD; purine/pyrimidine-nucleoside phosphorylase: OA04_11450.
  (S)-Allantoin <=> (R)(-)-Allantoin (R03925, EC 5.1.99.3). Catalysed by allantoin racemase: hyuE (OA04_07710).
  Allantoate => (S)-Ureidoglycine. Allantoate + H2O <=> (S)-Ureidoglycine + Ammonia + CO2 (R02423, EC 3.5.3.9). Catalysed by allantoate deiminase: OA04_35710.
  Oxalureate => Oxamate + Carbamoyl phosphate. Carbamoyl phosphate + Oxamate <=> Orthophosphate + Oxalureate (R02937, EC 2.1.3.5). Catalysed by oxamate carbamoyltransferase: OA04_35800.
  Oxamate => Oxalate + Ammonia. Oxamate + H2O <=> Oxalate + Ammonia (R11617, EC 3.5.1.126). Catalysed by oxamate amidohydrolase: ggtB (OA04_35780).
  (S)-Ureidoglycine => Glycine + Oxalureate. (S)-Ureidoglycine + Glyoxylate <=> Glycine + Oxalureate (R10908, EC 2.6.1.112). Catalysed by (S)-ureidoglycine---glyoxylate transaminase: pucG (OA04_35720).
  P1,P4-Bis(5'-adenosyl)tetraphosphate => ADP. P1,P4-Bis(5'-adenosyl)tetraphosphate + H2O <=> 2 ADP (R00125, EC 3.6.1.41). Catalysed by bis(5'-nucleosyl)-tetraphosphatase (symmetrical): apaH (OA04_39050).
  ATP => AMP. ATP + H2O <=> AMP + Diphosphate (R00087, EC 3.6.1.9). Catalysed by nucleoside triphosphate diphosphatase: mazG (OA04_36560).
  ATP => 3',5'-Cyclic AMP. ATP <=> 3',5'-Cyclic AMP + Diphosphate (R00089, EC 4.6.1.1). Catalysed by adenylate cyclase, class 1: cyaA (OA04_42430); adenylate cyclase, class 2: cyaB (OA04_27190).
  3',5'-Cyclic AMP => AMP. 3',5'-Cyclic AMP + H2O <=> AMP (R00191, EC 3.1.4.53). Catalysed by 3',5'-cyclic-AMP phosphodiesterase: cpdA (OA04_03740), OA04_07290, pdeA (OA04_43320).
  ATP => dATP. ATP + Formate <=> dATP + CO2 + H2O (R11634, EC 1.1.98.6). Catalysed by ribonucleoside-triphosphate reductase (formate): nrdD (OA04_04300).
  GMP => IMP. IMP + Ammonia + NADP+ <=> GMP + NADPH + H+ (R01134, EC 1.7.1.7). Catalysed by GMP reductase: guaC (OA04_38450).
  Guanine => GMP. GMP + Diphosphate <=> Guanine + 5-Phospho-alpha-D-ribose 1-diphosphate (R01229, EC 2.4.2.22, 2.4.2.8). Catalysed by hypoxanthine phosphoribosyltransferase: hpt; xanthine phosphoribosyltransferase: gpt.
  dGTP => dGMP. dGTP + H2O <=> dGMP + Diphosphate (R01855, EC 3.6.1.-). Catalysed by XTP/dITP diphosphohydrolase: OA04_37220.
  dGMP <=> Deoxyguanosine. dGMP + H2O <=> Deoxyguanosine + Orthophosphate (R01968, EC 3.1.3.5, 3.1.3.89). Catalysed by 5'-deoxynucleotidase: yfbR; 5'-nucleotidase / UDP-sugar diphosphatase: ushA.
  dGMP <=> dGDP. ATP + dGMP <=> ADP + dGDP (R02090, EC 2.7.4.8). Catalysed by guanylate kinase: gmk.
  N6-Succino-2-amino-2'-deoxyadenylate => dZMP. N6-Succino-2-amino-2'-deoxyadenylate <=> dZMP + Fumarate (R12851, EC 4.3.2.2). Catalysed by adenylosuccinate lyase: purB, OA04_42620.
  dZMP => dZDP. dZMP + ATP <=> dZDP + ADP (R12852, EC 2.7.4.8). Catalysed by guanylate kinase: gmk.
  dZDP => dZTP. dZDP + ATP <=> dZTP + ADP (R12853, EC 2.7.4.6). Catalysed by nucleoside-diphosphate kinase: ndk.
  Deoxyguanosine <=> Guanine. Deoxyguanosine + Orthophosphate <=> Guanine + 2-Deoxy-D-ribose 1-phosphate (R01969, EC 2.4.2.1). Catalysed by purine-nucleoside phosphorylase: deoD.
  dGTP => Deoxyguanosine. dGTP + H2O <=> Deoxyguanosine + Triphosphate (R01856, EC 3.1.5.1). Catalysed by dGTPase: dgt (OA04_33900).
  GTP => GMP. GTP + H2O <=> GMP + Diphosphate (R00426, EC 3.6.1.9). Catalysed by nucleoside triphosphate diphosphatase: mazG.
  GTP => Guanosine 3'-diphosphate 5'-triphosphate. ATP + GTP <=> AMP + Guanosine 3'-diphosphate 5'-triphosphate (R00429, EC 2.7.6.5). Catalysed by GTP pyrophosphokinase: relA (OA04_36580); GTP diphosphokinase / guanosine-3',5'-bis(diphosphate) 3'-diphosphatase: spoT (OA04_00440).
  Guanosine 3'-diphosphate 5'-triphosphate <=> Guanosine 3',5'-bis(diphosphate). Guanosine 3'-diphosphate 5'-triphosphate + H2O <=> Guanosine 3',5'-bis(diphosphate) + Orthophosphate (R03409, EC 3.6.1.11, 3.6.1.40). Catalysed by exopolyphosphatase / guanosine-5'-triphosphate,3'-diphosphate pyrophosphatase: ppx (OA04_31610), gppA (OA04_42830).
  Guanosine 3',5'-bis(diphosphate) <=> GDP. Guanosine 3',5'-bis(diphosphate) + H2O <=> GDP + Diphosphate (R00336, EC 3.1.7.2). Catalysed by GTP diphosphokinase / guanosine-3',5'-bis(diphosphate) 3'-diphosphatase: spoT.
  GTP => 3',5'-Cyclic GMP. GTP <=> 3',5'-Cyclic GMP + Diphosphate (R00434, EC 4.6.1.1). Catalysed by adenylate cyclase, class 1: cyaA; adenylate cyclase, class 2: cyaB.
  GTP => dGTP. GTP + Formate <=> dGTP + CO2 + H2O (R11633, EC 1.1.98.6). Catalysed by ribonucleoside-triphosphate reductase (formate): nrdD.
  ITP => IDP. ITP + H2O <=> IDP + Orthophosphate (R00719, EC 3.6.1.73). Catalysed by inosine/xanthosine triphosphatase: OA04_39440.
  IDP <=> ITP. ATP + IDP <=> ADP + ITP (R00722, EC 2.7.4.6). Catalysed by nucleoside-diphosphate kinase: ndk.
  ITP => IMP. ITP + H2O <=> IMP + Diphosphate (R00720, EC 3.6.1.66). Catalysed by XTP/dITP diphosphohydrolase: OA04_37220; nucleoside triphosphate diphosphatase: mazG.
  ADP-ribose => D-Ribose 5-phosphate. ADP-ribose + H2O <=> AMP + D-Ribose 5-phosphate (R01054, EC 3.6.1.13, 3.6.1.-). Catalysed by ADP-ribose diphosphatase: nudF (OA04_03720); ADP compounds hydrolase: nudE (OA04_41520).
  alpha-D-Ribose 1-phosphate <=> D-Ribose 5-phosphate (R01057, EC 5.4.2.2, 5.4.2.7). Catalysed by phosphoglucomutase: pgm (OA04_14130); phosphopentomutase: deoB (OA04_06980).
  XTP => Xanthosine 5'-phosphate. XTP + H2O <=> Xanthosine 5'-phosphate + Diphosphate (R02720, EC 3.6.1.66). Catalysed by XTP/dITP diphosphohydrolase: OA04_37220.
  dIDP <=> dITP. ATP + dIDP <=> ADP + dITP (R03530, EC 2.7.4.6). Catalysed by nucleoside-diphosphate kinase: ndk.
  dITP => 2'-Deoxyinosine 5'-phosphate. dITP + H2O <=> 2'-Deoxyinosine 5'-phosphate + Diphosphate (R03531, EC 3.6.1.66). Catalysed by XTP/dITP diphosphohydrolase: OA04_37220.
  2',3'-Cyclic AMP => 3'-AMP. 2',3'-Cyclic AMP + H2O <=> 3'-AMP (R03537, EC 3.1.4.16). Catalysed by 2',3'-cyclic-nucleotide 2'-phosphodiesterase / 3'-nucleotidase: OA04_00600, cpdB (OA04_36910).
  3'-AMP => Adenosine. 3'-AMP + H2O <=> Adenosine + Orthophosphate (R01562, EC 3.1.3.6). Catalysed by 2',3'-cyclic-nucleotide 2'-phosphodiesterase / 3'-nucleotidase: OA04_00600, cpdB.
  2',3'-Cyclic GMP => Guanosine 3'-phosphate. 2',3'-Cyclic GMP + H2O <=> Guanosine 3'-phosphate (R05135, EC 3.1.4.16). Catalysed by 2',3'-cyclic-nucleotide 2'-phosphodiesterase / 3'-nucleotidase: OA04_00600, cpdB.
  Guanosine 3'-phosphate => Guanosine. Guanosine 3'-phosphate + H2O <=> Guanosine + Orthophosphate (R02148, EC 3.1.3.6). Catalysed by 2',3'-cyclic-nucleotide 2'-phosphodiesterase / 3'-nucleotidase: OA04_00600, cpdB.
  Sulfate => Adenylyl sulfate. ATP + Sulfate <=> Diphosphate + Adenylyl sulfate (R00529, EC 2.7.7.4). Catalysed by sulfate adenylyltransferase subunit 1: cysN (OA04_36290); sulfate adenylyltransferase subunit 2: cysD (OA04_36300).
  Adenylyl sulfate => 3'-Phosphoadenylyl sulfate. ATP + Adenylyl sulfate <=> ADP + 3'-Phosphoadenylyl sulfate (R00509, EC 2.7.1.25). Catalysed by adenylylsulfate kinase: cysC (OA04_36280).

The pathway described above: Purine metabolism - Pectobacterium versatile
KEGG pathway pvz00230
Class: Metabolism > Nucleotide metabolism

Modules complete in this genome
  De novo purine biosynthesis, PRPP + glutamine => IMP (M00048)
  Adenine ribonucleotide biosynthesis, IMP => ADP,ATP (M00049)
  Guanine ribonucleotide biosynthesis, IMP => GDP,GTP (M00050)
  Deoxyribonucleotide biosynthesis, ADP/GDP/CDP/UDP => dATP/dGTP/dCTP/dUTP (M00053)
  PRPP biosynthesis, ribose-5P => PRPP (M00005)
